L-valine biosynthesis in Tropicibacter naphthalenivorans

Class: Amino-acid biosynthesis. Proteins placed by automatic annotation (unreviewed entries).

Sub-pathway: L-valine from pyruvate
Step 1 of 4: acetolactate synthase (EC 2.2.1.6). Genes: ilvI (TRN7648_01555, A0A0P1G7M8), ilvH (TRN7648_01557, A0A0P1G7N4)
  2 pyruvate + H(+) = (2S)-2-acetolactate + CO2 [RHEA:25249]
Step 2 of 4: ketol-acid reductoisomerase (NADP(+)) (EC 1.1.1.86); ketol-acid reductoisomerase [NAD(P)(+)] (EC 1.1.1.383). Genes: ilvC (TRN7648_01013, A0A0P1G4I5)
  (2R)-2,3-dihydroxy-3-methylbutanoate + NADP(+) = (2S)-2-acetolactate + NADPH + H(+) [RHEA:22068]
  (2R,3R)-2,3-dihydroxy-3-methylpentanoate + NADP(+) = (S)-2-ethyl-2-hydroxy-3-oxobutanoate + NADPH + H(+) [RHEA:13493]
Step 3 of 4: dihydroxy-acid dehydratase (EC 4.2.1.9). Genes: ilvD (TRN7648_03234, A0A0P1GGA0)
  (2R,3R)-2,3-dihydroxy-3-methylpentanoate = (S)-3-methyl-2-oxopentanoate + H2O [RHEA:27694]
  (2R)-2,3-dihydroxy-3-methylbutanoate = 3-methyl-2-oxobutanoate + H2O [RHEA:24809]
Step 4 of 4: branched-chain-amino-acid transaminase (EC 2.6.1.42). Genes: ilvE_2 (TRN7648_01772, A0A0P1G8Z2)
  L-valine + 2-oxoglutarate = 3-methyl-2-oxobutanoate + L-glutamate [RHEA:24813]
  L-leucine + 2-oxoglutarate = 4-methyl-2-oxopentanoate + L-glutamate [RHEA:18321]
  L-isoleucine + 2-oxoglutarate = (S)-3-methyl-2-oxopentanoate + L-glutamate [RHEA:24801]
